Vitamin C (ascorbate) metabolism

Organism: Sus scrofa
Source: Reactome R-SSC-196836; GO: L-ascorbic acid metabolic process (GO:0019852)

Inferred computationally, by protein orthology, from the curated human pathway; names of forms and residue numbers follow that pathway's proteins.

Part of: Metabolism of water-soluble vitamins and cofactors

Evidence (PubMed): 17222174

Steps, following the curated links (steps without a link are placed after those that make their inputs):

Step 1: CYB5A:heme reduces Asc.- to AscH-
Equation: CYB5A:heme [mitochondrial outer membrane] + Asc.- [cytosol] -> AscH- [cytosol] + CYB5A:ferriheme [mitochondrial outer membrane]
Catalysed by: CYB5A:heme [mitochondrial outer membrane], alcohol dehydrogenase (NADP+) activity (EC 1.1.1.2)
Where:
  CYB5A:heme = complex of CYB5A, heme
  heme = ferroheme b(2-)
  Asc.- = monodehydro-L-ascorbate(1-)
  AscH- = L-ascorbate
  CYB5A:ferriheme = complex of CYB5A, FeHM
  FeHM = ferriheme b
Evidence (PubMed): 7668255, 17222174
Next: step 2

Step 2: CYB5R3:FAD reduces CYB5A:ferriheme to CYB5A:heme
Equation: H+ [cytosol] + CYB5A:ferriheme [mitochondrial outer membrane] + NADH [cytosol] -> CYB5A:heme [mitochondrial outer membrane] + NAD [cytosol]
Catalysed by: CYB5R3:FAD [mitochondrial outer membrane], cytochrome-b5 reductase activity, acting on NAD(P)H (EC 1.6.2.2)
Where:
  CYB5R3:FAD = complex of MyrG-CYB5R3(2-301), FAD(3-)
  MyrG-CYB5R3(2-301): with N-myristoylglycine at 2
Evidence (PubMed): 7668255, 8513896
Next: step 1

Step 3: Dehydroascorbate transport across the plasma membrane
Equation: DHA [extracellular region] -> DHA [cytosol]
Catalysed by: GLUT1,3 [plasma membrane], dehydroascorbic acid transmembrane transporter activity
Where:
  DHA = L-dehydroascorbate
  GLUT1,3 = any of SLC2A1, SLC2A3
Evidence (PubMed): 9228080, 10862609
Next: step 4

Step 4: GSTO dimers reduce DeHA to AscH-
Equation: DHA + 2 GSH -> GSSG + AscH-
Takes place in: cytosol
Catalysed by: GSTO dimers, glutathione dehydrogenase (ascorbate) activity (EC 1.8.5.1)
Where:
  GSH = glutathionate(1-)
  GSSG = glutathione disulfide(2-)
  GSTO dimers = any of GSTO2 dimer, GSTO1 dimer
  GSTO2 dimer = complex of 2 GSTO2
  GSTO1 dimer = complex of 2 GSTO1
Evidence (PubMed): 10783391, 15970797, 16399380
Leads on, in another pathway, to: glutathione disulfide + NADPH + H(+) => 2 glutathione + NADP(+) (in TP53 Regulates Metabolic Genes)

Step 5: Ascorbate transport across the plasma membrane
Equation: 2 Na+ [extracellular region] + AscH- [extracellular region] -> AscH- [cytosol] + 2 Na+ [cytosol]
Catalysed by: SLC23A1,2 [plasma membrane], L-ascorbic acid transmembrane transporter activity
Where:
  SLC23A1,2 = any of SLC23A1, SLC23A2
Evidence (PubMed): 10471399, 11396616, 10556521, 10556483

Participating genes (8): CYB5A, CYB5R3, GSTO1, GSTO2, SLC23A1, SLC23A2, SLC2A1, SLC2A3